Hexose metabolism in Niveibacterium umoris

Class: Carbohydrate metabolism. Proteins placed by automatic annotation (unreviewed entries).

Member: aldose 1-epimerase (EC 5.1.3.3). Genes: GGR36_002462 (A0A840BQL8)
  alpha-D-glucose = beta-D-glucose [RHEA:10264]
